Organism: Ureibacillus yapensis. Proteins placed by automatic annotation (unreviewed entries).

Sub-pathway: L-valine from pyruvate
Step 1 of 4: acetolactate synthase (EC 2.2.1.6). Genes: ilvB (D1B33_05040, A0A396SAA3), D1B33_05035 (A0A396SAX6)
  2 pyruvate + H(+) = (2S)-2-acetolactate + CO2 [RHEA:25249]
Step 2 of 4: ketol-acid reductoisomerase (NADP(+)) (EC 1.1.1.86); ketol-acid reductoisomerase [NAD(P)(+)] (EC 1.1.1.383). Genes: ilvC (D1B33_05030, A0A396SAU6)
  (2R)-2,3-dihydroxy-3-methylbutanoate + NADP(+) = (2S)-2-acetolactate + NADPH + H(+) [RHEA:22068]
  (2R,3R)-2,3-dihydroxy-3-methylpentanoate + NADP(+) = (S)-2-ethyl-2-hydroxy-3-oxobutanoate + NADPH + H(+) [RHEA:13493]
Step 3 of 4: dihydroxy-acid dehydratase (EC 4.2.1.9). Genes: ilvD (D1B33_05045, A0A396SHR4)
  (2R)-2,3-dihydroxy-3-methylbutanoate = 3-methyl-2-oxobutanoate + H2O [RHEA:24809]
  (2R,3R)-2,3-dihydroxy-3-methylpentanoate = (S)-3-methyl-2-oxopentanoate + H2O [RHEA:27694]
Step 4 of 4: branched-chain-amino-acid transaminase (EC 2.6.1.42). Genes: D1B33_05680 (A0A396SB64)
  L-valine + 2-oxoglutarate = 3-methyl-2-oxobutanoate + L-glutamate [RHEA:24813]
  L-isoleucine + 2-oxoglutarate = (S)-3-methyl-2-oxopentanoate + L-glutamate [RHEA:24801]
  L-leucine + 2-oxoglutarate = 4-methyl-2-oxopentanoate + L-glutamate [RHEA:18321]

Pathway: L-valine biosynthesis (amino-acid biosynthesis) in Ureibacillus yapensis.
